N(7)-methylguanine-tRNA biosynthesis in Polaribacter butkevichii

Class: tRNA modification. Proteins placed by automatic annotation (unreviewed entries).

Member: tRNA (guanine(46)-N(7))-methyltransferase (EC 2.1.1.33). Genes: trmB (BTO14_11255, A0A2P6C6T3)
  guanosine(46) in tRNA + S-adenosyl-L-methionine = N(7)-methylguanosine(46) in tRNA + S-adenosyl-L-homocysteine [RHEA:42708]
